L-methionine biosynthesis via salvage pathway in Thalassotalea agarivorans

Class: Amino-acid biosynthesis. Proteins placed by automatic annotation (unreviewed entries).

Sub-pathway: S-methyl-5-thio-alpha-D-ribose 1-phosphate from S-methyl-5'-thioadenosine (hydrolase route)
Step 1 of 2: adenosylhomocysteine nucleosidase (EC 3.2.2.9); methylthioadenosine nucleosidase (EC 3.2.2.16). Genes: mtnN (SAMN05660429_00840, A0A1I0AW53)
  S-methyl-5'-thioadenosine + H2O = 5-(methylsulfanyl)-D-ribose + adenine [RHEA:13617]
  S-adenosyl-L-homocysteine + H2O = S-(5-deoxy-D-ribos-5-yl)-L-homocysteine + adenine [RHEA:17805]
  5'-deoxyadenosine + H2O = 5-deoxy-D-ribose + adenine [RHEA:29859]
